Multi-process regulation > circadian clock system > transcriptional CCA1 coregulator (CSU4)
Marchantia polymorpha, MapMan bin assignment (PLAZA 5.0)

Identifier: 27.1.2
Parent bin: Multi-process regulation > circadian clock system

Genes assigned to this bin (1):
- Mapoly0061s0139
